Glycosaminoglycan biosynthesis - heparan sulfate / heparin - Protobothrops mucrosquamatus (Taiwan habu)
KEGG pathway pmur00534
Organism: Protobothrops mucrosquamatus (Taiwan habu) (Eukaryotes > Animals > Reptiles > Squamata)
Derived from the reference map by orthology, which does not show that the pathway is active here.
Class: Metabolism > Glycan biosynthesis and metabolism

Glycosaminoglycan biosynthesis, linkage tetrasaccharide (module M00057, complete in this genome):
1) [Protein]-L-serine => (Xyl)1 (Ser)1. UDP-D-xylose + [Protein]-L-serine <=> UDP + G00154 (R05925, EC 2.4.2.26). Catalysed by protein xylosyltransferase: XYLT2 (107283824), XYLT1 (107296997).
2) (Xyl)1 (Ser)1 => (Gal)1 (Xyl)1 (Ser)1. UDP-D-galactose + G00154 <=> UDP + G00155 (R05926, EC 2.4.1.133). Catalysed by xylosylprotein 4-beta-galactosyltransferase: B4GALT7 (107294701), 107295191.
3) (Gal)1 (Xyl)1 (Ser)1 => (Gal)2 (Xyl)1 (Ser)1. UDP-D-galactose + G00155 <=> UDP + G00156 (R05927, EC 2.4.1.134). Catalysed by galactosylxylosylprotein 3-beta-galactosyltransferase: B3GALT6 (107298347).
4) (Gal)2 (Xyl)1 (Ser)1 => (Gal)2 (GlcA)1 (Xyl)1 (Ser)1. UDP-D-glucuronate + G00156 <=> UDP + G00157 (R05928, EC 2.4.1.135). Catalysed by galactosylgalactosylxylosylprotein 3-beta-glucuronosyltransferase 3: B3GAT3 (107292413).

Glycosaminoglycan biosynthesis, heparan sulfate backbone (module M00059, complete in this genome):
1) (Gal)2 (GlcA)1 (Xyl)1 (Ser)1 => (Gal)2 (GlcA)1 (GlcNAc)1 (Xyl)1 (Ser)1. UDP-N-acetyl-D-glucosamine + G00157 <=> UDP + G00162 (R05930, EC 2.4.1.223). Catalysed by alpha-1,4-N-acetylglucosaminyltransferase EXTL2: EXTL2 (107302497); alpha-1,4-N-acetylglucosaminyltransferase EXTL3: EXTL3 (107284865).
2) (Gal)2 (GlcA)1 (GlcNAc)1 (Xyl)1 (Ser)1 => (Gal)2 (GlcA)2 (GlcNAc)1 (Xyl)1 (Ser)1. UDP-D-glucuronate + G00162 <=> UDP + G00163 (R05935, EC 2.4.1.225). Catalysed by glucuronyl/N-acetylglucosaminyl transferase EXT1: 107292260, EXTL1 (107295666); glucuronyl/N-acetylglucosaminyl transferase EXT2: EXT2 (107302595).
3) (Gal)2 (GlcA)2 (GlcNAc)1 (Xyl)1 (Ser)1 => (Gal)2 (GlcA)2 (GlcNAc)2 (Xyl)1 (Ser)1. UDP-N-acetyl-D-glucosamine + G00163 <=> UDP + G00164 (R05936, EC 2.4.1.224). Catalysed by alpha-1,4-N-acetylglucosaminyltransferase EXTL3: EXTL3.

Further reactions:
G00164 + UDP-D-glucuronate <=> G00165 + UDP (R10138, EC 2.4.1.225). Catalysed by glucuronyl/N-acetylglucosaminyl transferase EXT1: 107292260, EXTL1; glucuronyl/N-acetylglucosaminyl transferase EXT2: EXT2.
G00165 + UDP-N-acetyl-D-glucosamine <=> G13062 + UDP (R10139, EC 2.4.1.224). Catalysed by glucuronyl/N-acetylglucosaminyl transferase EXT1: 107292260, EXTL1; glucuronyl/N-acetylglucosaminyl transferase EXT2: EXT2.

Other genes on the map:
107287970: heparan sulfate glucosamine 3-O-sulfotransferase 1-like [K01024; EC 2.8.2.23]
HS3ST1 (107290944): heparan sulfate glucosamine 3-O-sulfotransferase 1 [K01024; EC 2.8.2.23]
GLCE (107283920): heparosan-N-sulfate-glucuronate 5-epimerase [K01793; EC 5.1.3.17]
HS2ST1 (107290888): heparan sulfate 2-O-sulfotransferase 1 [K02513; EC 2.8.2.-]
HS6ST1 (107287664): heparan-sulfate 6-O-sulfotransferase 1 [K02514; EC 2.8.2.-]
NDST1 (107290984): bifunctional heparan sulfate N-deacetylase/N-sulfotransferase 1 [K02576; EC 3.5.1.-, 2.8.2.8]
NDST2 (107294326): bifunctional heparan sulfate N-deacetylase/N-sulfotransferase 2 [K02577; EC 3.5.1.-, 2.8.2.8]
107302453: bifunctional heparan sulfate N-deacetylase/N-sulfotransferase 2-like [K02577; EC 3.5.1.-, 2.8.2.8]
107297496: bifunctional heparan sulfate N-deacetylase/N-sulfotransferase 3 [K02578; EC 3.5.1.-, 2.8.2.8]
NDST4 (107289577): bifunctional heparan sulfate N-deacetylase/N-sulfotransferase 4 isoform X1 [K02579; EC 3.5.1.-, 2.8.2.8]
107302604: heparan sulfate glucosamine 3-O-sulfotransferase 2-like [K07808; EC 2.8.2.29]
107284966: heparan sulfate glucosamine 3-O-sulfotransferase 3A1-like [K07809; EC 2.8.2.30]
107289573: heparan sulfate glucosamine 3-O-sulfotransferase 3B1-like [K07809; EC 2.8.2.30]
HS6ST2 (107303222): heparan-sulfate 6-O-sulfotransferase 2 [K08102; EC 2.8.2.-]
HS3ST5 (107297710): heparan sulfate glucosamine 3-O-sulfotransferase 5 [K08104; EC 2.8.2.23]

Modules complete in this genome:
Glycosaminoglycan biosynthesis, linkage tetrasaccharide (M00057)
Glycosaminoglycan biosynthesis, heparan sulfate backbone (M00059)
